ADP-L-glycero-beta-D-manno-heptose biosynthesis in Caballeronia arationis

Class: Nucleotide-sugar biosynthesis. Proteins placed by automatic annotation (unreviewed entries).

Sub-pathway: ADP-L-glycero-beta-D-manno-heptose from D-glycero-beta-D-manno-heptose 7-phosphate
Step 4 of 4: ADP-glyceromanno-heptose 6-epimerase (EC 5.1.3.20). Genes: hldD (SAMN05446927_4210, A0A7Z7IAE7)
  ADP-D-glycero-beta-D-manno-heptose = ADP-L-glycero-beta-D-manno-heptose [RHEA:17577]
